GMP biosynthesis in Mageeibacillus indolicus UPII9-5

Class: Purine metabolism. Proteins placed by automatic annotation (unreviewed entries).

Sub-pathway: GMP from XMP (L-Gln route)
Step 1 of 1: GMP synthase (glutamine-hydrolyzing) (EC 6.3.5.2). Genes: guaA (HMPREF0868_1066, D3R2F2)
  XMP + L-glutamine + ATP + H2O = GMP + L-glutamate + AMP + diphosphate + 2 H(+) [RHEA:11680]

Not placed at a step:
Other members. Genes: guaA (HMPREF0868_1075, D3R2F8)
